Organism: Streptomyces griseofuscus. Proteins placed by automatic annotation (unreviewed entries).

Sub-pathway: dUMP from dCTP
Step 1 of 1: dCTP deaminase (dUMP-forming) (EC 3.5.4.30). Genes: dcd (CQW44_10895, A0A1X4GS28)
  dCTP + 2 H2O = dUMP + NH4(+) + diphosphate [RHEA:19205]

Sub-pathway: dUMP from dCTP (dUTP route)
Step 2 of 2: dUTP diphosphatase (EC 3.6.1.23). Genes: dut (CQW44_07135, A0A426SC74)
  dUTP + H2O = dUMP + diphosphate + H(+) [RHEA:10248]

Pathway: dUMP biosynthesis (pyrimidine metabolism) in Streptomyces griseofuscus.
